Pathway: Glycolysis / Gluconeogenesis - Telmatherina bonti
KEGG pathway tbt00010
Organism: Telmatherina bonti
Derived from the reference map by orthology, which does not show that the pathway is active here.
Only part of this genome's gene assignments is listed here.
Class: Metabolism > Carbohydrate metabolism

[Reactions]
* alpha-D-Glucose => alpha-D-Glucose 6-phosphate. ATP + alpha-D-Glucose <=> ADP + alpha-D-Glucose 6-phosphate (R01786, EC 2.7.1.1). Catalysed by hexokinase: hk1 (306759060), LOC306761348 (306761348), hk2 (306764857), LOC306772194 (306772194), LOC306774634 (306774634).
* Glycerone phosphate <=> D-Glyceraldehyde 3-phosphate. D-Glyceraldehyde 3-phosphate <=> Glycerone phosphate (R01015, EC 5.3.1.1). Catalysed by triosephosphate isomerase (TIM): tpi1b (306756056), tpi1a (306769877).
* 3-Phospho-D-glycerate <=> 2-Phospho-D-glycerate. 2-Phospho-D-glycerate <=> 3-Phospho-D-glycerate (R01518, EC 5.4.2.11). Catalysed by 2,3-bisphosphoglycerate-dependent phosphoglycerate mutase: LOC306762707 (306762707), pgam2 (306768818), pgam1b (306774544); bisphosphoglycerate/phosphoglycerate mutase: bpgm (306765622).
* Phosphoenolpyruvate => Pyruvate. ATP + Pyruvate <=> ADP + Phosphoenolpyruvate (R00200, EC 2.7.1.40). Catalysed by pyruvate kinase: pkma (306760263), LOC306763374 (306763374).
* beta-D-Glucose => beta-D-Glucose 6-phosphate. ATP + beta-D-Glucose <=> ADP + beta-D-Glucose 6-phosphate (R01600, EC 2.7.1.1). Catalysed by hexokinase: hk1, LOC306761348, hk2, LOC306772194, LOC306774634.
* alpha-D-Glucose 6-phosphate => alpha-D-Glucose. alpha-D-Glucose 6-phosphate + H2O <=> alpha-D-Glucose + Orthophosphate (R01788, EC 3.1.3.9). Catalysed by glucose-6-phosphatase: LOC306766082 (306766082), g6pc1a.2 (306771849), g6pc1a.1 (306771850), g6pc3 (306771927).
* 3-Phospho-D-glyceroyl phosphate <=> 2,3-Bisphospho-D-glycerate (R01662, EC 5.4.2.4). Catalysed by bisphosphoglycerate/phosphoglycerate mutase: bpgm.
* 2,3-Bisphospho-D-glycerate <=> 3-Phospho-D-glycerate. 2,3-Bisphospho-D-glycerate + Protein histidine <=> 3-Phospho-D-glycerate + Protein N(tau)-phospho-L-histidine (R01516, EC 5.4.2.11). Catalysed by bisphosphoglycerate/phosphoglycerate mutase: bpgm.
* 2,3-Bisphospho-D-glycerate => 2-Phospho-D-glycerate. 2,3-Bisphospho-D-glycerate + H2O <=> 2-Phospho-D-glycerate + Orthophosphate (R09532, EC 3.1.3.80). Catalysed by multiple inositol-polyphosphate phosphatase / 2,3-bisphosphoglycerate 3-phosphatase: minpp1a (306762146), minpp1b (306771282).
* Acetate => Acetyl-CoA. ATP + Acetate + CoA <=> AMP + Diphosphate + Acetyl-CoA (R00235, EC 6.2.1.1). Catalysed by acetyl-CoA synthetase: acss2 (306754665), acss2l (306758226), LOC306767363 (306767363).
* Acetaldehyde <=> Acetate. Acetaldehyde + NAD+ + H2O <=> Acetate + NADH + H+ (R00710, EC 1.2.1.3). Catalysed by aldehyde dehydrogenase family 9 member A1: aldh9a1b (306758341).
* Ethanol <=> Acetaldehyde. Ethanol + NADP+ <=> Acetaldehyde + NADPH + H+ (R00746, EC 1.1.1.2). Catalysed by alcohol dehydrogenase (NADP+): akr1a1b (306759382), akr1a1a (306764655).
* D-Glucose 1-phosphate <=> alpha-D-Glucose 6-phosphate (R00959, EC 5.4.2.2). Catalysed by phosphoglucomutase: LOC306758717 (306758717), pgm1 (306759709).
